Solute transport > primary active transport > V-type ATPase complex > peripheral V1 subcomplex > subunit G
Oryza alta, MapMan bin assignment (PLAZA 5.0)

Identifier: 24.1.1.2.7
Parent bin: Solute transport > primary active transport > V-type ATPase complex > peripheral V1 subcomplex

Genes assigned to this bin (4):
GWHGAZTO020297, GWHGAZTO031269, GWHGAZTO071932, GWHGAZTO080969
